Hydrogen sulfide biosynthesis in Paenibacillus algicola

Class: Sulfur metabolism. Proteins placed by automatic annotation (unreviewed entries).

Sub-pathway: sulfite from sulfate
Step 1 of 3: sulfate adenylyltransferase (EC 2.7.7.4). Genes: sat (E6C60_3702, A0A4P8XUC8)
  sulfate + ATP + H(+) = adenosine 5'-phosphosulfate + diphosphate [RHEA:18133]
